A KEGG organism pathway
Organism: Ostrea edulis (European flat oyster) (Eukaryotes > Animals > other Protostomes > Mollusks)
Projected from a reference pathway through KEGG orthologs, so not all of it need apply to this organism.

[Interactions and regulation (reference wiring, genes placed by orthology)]
125650463 [VAMP3] activates 125650388 [STX1A]/125668648 [STX1A].
125670452 [VAMP4]/130052313 [VAMP4] activates 125650388 [STX1A]/125668648 [STX1A].
125670452 [VAMP4]/130052313 [VAMP4] activates the complex of 125658868 [STX16] + 125679053 [STX6] + 125652646 [VTI1]/125669393 [VTI1].
125658897 [YKT6] activates the complex of 125652646 [VTI1]/125669393 [VTI1] + 125670108 [STX8].
125646355 [BET1]/125678634 [BET1] activates the complex of 125682166 [SEC22] + 125647731 [GOSR2] + 125650294 [STX5].
125682166 [SEC22] activates the complex of 125651618 [USE1] + 125660179 [STX18].

[Genes]
125650388: syntaxin-like [K04560]
125668648: syntaxin-1A-like [K04560]
125658868: syntaxin-16-like isoform X1 [K08489]
125650294: syntaxin-5-like [K08490]
125681004: syntaxin-17-like isoform X1 [K08491]
125660179: syntaxin-18-like isoform X1 [K08492]
125652646: vesicle transport through interaction with t-SNAREs homolog 1B-like isoform X2 [K08493]
125669393: vesicle transport through interaction with t-SNAREs homolog 1A-like [K08493]
125664449: Golgi SNAP receptor complex member 1-like isoform X1 [K08495]
125647731: Golgi SNAP receptor complex member 2-like [K08496]
125679053: syntaxin-6-like [K08498]
125670108: syntaxin-8-like [K08501]
125646355: BET1 homolog [K08504]
125678634: BET1-like protein isoform X1 [K08504]
125651618: vesicle transport protein USE1-like isoform X1 [K08507]
125663916: synaptosomal-associated protein 29-like [K08509]
125650463: vesicle-associated membrane protein 3-like isoform X2 [K13505]
125646999: vesicle-associated membrane protein 8-like [K08512]
125668066: vesicle-associated membrane protein 8 [K08512]
125670452: uncharacterized protein LOC125670452 [K08513]
130052313: vesicle-associated membrane protein 4-like [K08513]
125668210: vesicle-associated membrane protein 7-like [K08515]
125678909: vesicle-associated membrane protein 7-like [K08515]
125658897: synaptobrevin homolog YKT6-like [K08516]
125682166: vesicle-trafficking protein SEC22b-like [K08517]

Name of this pathway: SNARE interactions in vesicular transport - Ostrea edulis (European flat oyster)
KEGG pathway oed04130
Class: Genetic Information Processing > Folding, sorting and degradation
